# Nucleotide metabolism > pyrimidines > de novo biosynthesis

Organism: Zoysia japonica ssp. nagirizaki
Source: MapMan bin assignment (PLAZA 5.0)

Nucleotide metabolism > pyrimidines > de novo biosynthesis > carbamoyl phosphate synthetase heterodimer (3):
- Zjn_sc00021.1.g01460.1.sm.mkhc
- Zjn_sc00022.1.g03770.1.sm.mkhc
- Zjn_sc00007.1.g07260.1.am.mkhc

Nucleotide metabolism > pyrimidines > de novo biosynthesis > dihydroorotase (1):
Zjn_sc00011.1.g03240.1.am.mkhc

Nucleotide metabolism > pyrimidines > de novo biosynthesis > dihydroorotate dehydrogenase (1):
- Zjn_sc00023.1.g06520.1.sm.mkhc

Nucleotide metabolism > pyrimidines > de novo biosynthesis > UMP synthase (2):
Zjn_sc00034.1.g01180.1.sm.mk, Zjn_sc00034.1.g01190.1.sm.mkhc

Nucleotide metabolism > pyrimidines > de novo biosynthesis > CTP synthetase (3):
- Zjn_sc00012.1.g01020.1.sm.mkhc
- Zjn_sc00029.1.g00570.1.sm.mkhc
- Zjn_sc00036.1.g02160.1.am.mkhc

Identifier: 6.2.1
Parent bin: Nucleotide metabolism > pyrimidines
Child terms with annotated genes: Nucleotide metabolism > pyrimidines > de novo biosynthesis > carbamoyl phosphate synthetase heterodimer (3); Nucleotide metabolism > pyrimidines > de novo biosynthesis > dihydroorotase (1); Nucleotide metabolism > pyrimidines > de novo biosynthesis > dihydroorotate dehydrogenase (1); Nucleotide metabolism > pyrimidines > de novo biosynthesis > UMP synthase (2); Nucleotide metabolism > pyrimidines > de novo biosynthesis > CTP synthetase (3)
